Amino sugar and nucleotide sugar metabolism in unclassified Clostridiales 5 (metagenomic species pangenome msp_0597)
Subsystem of Gut microbiome atlas model msp_0597, a genome-scale metabolic model of unclassified Clostridiales 5 (metagenomic species pangenome msp_0597). It holds 19 reactions.
The model file names no subsystems; reactions are grouped by the subsystem or pathway that their identifiers have in BiGG, VMH, KEGG or MetaCyc, so a group may be only a fragment of its pathway.

1. Hexosaminidase (rxn00016), EC 3.2.1.52
   H2O + Chitobiose → 2 N-Acetyl-D-glucosamine  (cytosol)

2. ATP:N-acetyl-D-glucosamine 6-phosphotransferase (rxn00892), EC 2.7.1.59
   ATP + N-Acetyl-D-glucosamine → ADP + N-Acetyl-D-glucosamine 6-phosphate  (cytosol)

3. N-Acetyl-D-glucosamine-6-phosphate amidohydrolase (rxn01484), EC 3.5.1.25
   H2O + N-Acetyl-D-glucosamine 6-phosphate → Acetate + D-Glucosamine phosphate  (cytosol)

4. D-Glucosamine-6-phosphate ketol-isomerase(deaminating) (rxn00552), EC 3.5.99.6
   H2O + D-Glucosamine phosphate ⇌ NH3 + D-fructose-6-phosphate  (cytosol)

5. D-Glucosamine 1-phosphate 1,6-phosphomutase (rxn01485), EC 5.4.2.10, 5.4.2.2
   D-Glucosamine1-phosphate ⇌ D-Glucosamine phosphate  (cytosol)

6. N-Acyl-D-glucosamine 2-epimerase (rxn00897), EC 5.1.3.8
   N-Acetyl-D-glucosamine ⇌ N-Acetyl-D-mannosamine  (cytosol)

7. N-Acetylneuraminate pyruvate-lyase (rxn01322), EC 4.1.3.3
   Neu5Ac ⇌ Pyruvate + N-Acetyl-D-mannosamine  (cytosol)

8. Protein-N(pai)-phosphohistidine:sugar N(pai)-phosphotransferase (rxn06883), EC 2.7.1.69
   H+ + N-Acetyl-D-glucosamine + Protein N-pros-phosphohistidine → N-Acetyl-D-glucosamine 6-phosphate + Protein histidine  (cytosol)

9. Protein-N(pai)-phosphohistidine:sugar N(pai)-phosphotransferase (rxn14191), EC 2.7.1.69
   N-Acetylmuramate + Protein N-pros-phosphohistidine ⇌ Protein histidine + MurNAc 6-phosphate  (cytosol)

10. N-acetylmuramate 6-phosphate hydrolase (rxn08044), EC 4.2.1.126
   H2O + MurNAc 6-phosphate → D-Lactate + N-Acetyl-D-glucosamine 6-phosphate  (cytosol)

11. ATP:D-glucosamine phosphotransferase (rxn01439), EC 2.7.1.1, 2.7.1.8
   ATP + GLUM → ADP + D-Glucosamine phosphate  (cytosol)

12. Acetyl-CoA:D-glucosamine-1-phosphate N-acetyltransferase (rxn03638), EC 2.3.1.157, 2.3.1.4
   Acetyl-CoA + D-Glucosamine1-phosphate → CoA + H+ + N-Acetyl-D-glucosamine1-phosphate  (cytosol)

13. UTP:N-acetyl-alpha-D-glucosamine-1-phosphate uridylyltransferase (rxn00293), EC 2.7.7.23
   UTP + N-Acetyl-D-glucosamine1-phosphate ⇌ PPi + UDP-N-acetylglucosamine  (cytosol)

14. UDP-N-acetyl-D-glucosamine 2-epimerase (rxn00297), EC 5.1.3.14
   UDP-N-acetylglucosamine ⇌ UDP-N-acetyl-D-mannosamine  (cytosol)

15. rxn01953, EC 3.1.4.-, 5.1.3.14
   H2O + UDP-N-acetyl-D-mannosamine → UDP + N-Acetyl-D-mannosamine  (cytosol)

16. UDP-N-acetyl-D-mannosamine:NAD+ 1-oxidoreductase (rxn02377), EC 1.1.1.-
   H2O + 2 NAD + UDP-N-acetyl-D-mannosamine → 2 NADH + 3 H+ + UDP-N-acetyl-D-mannosaminouronate  (cytosol)

17. Phosphoenolpyruvate:UDP-N-acetyl-D-glucosamine (rxn00461), EC 2.5.1.7
   UDP-N-acetylglucosamine + Phosphoenolpyruvate ⇌ Phosphate + H+ + UDP-N-acetylglucosamine enolpyruvate  (cytosol)

18. UDP-N-acetylmuramate:NADP+ oxidoreductase (rxn02284), EC 1.1.1.158
   NADH + H+ + UDP-N-acetylglucosamine enolpyruvate → NAD + UDP-MurNAc  (cytosol)

19. UDP-N-acetylmuramate:NADP+ oxidoreductase (rxn02285), EC 1.1.1.158
   NADPH + H+ + UDP-N-acetylglucosamine enolpyruvate → NADP + UDP-MurNAc  (cytosol)